MapMan bin: Carbohydrate metabolism > starch metabolism > degradation > hydrolysis and phosphorolysis > plastidial alpha-glucan phosphorylase (PHS1)
Species: Lotus japonicus
Database: MapMan bin assignment (MapMan store resource 543)
Identifier: 3.2.3.3.4
Parent bin: Carbohydrate metabolism > starch metabolism > degradation > hydrolysis and phosphorolysis

Genes assigned to this bin (2):
- lotjagi2g1v0265100
- lotjagi4g1v0088400
